# Pyrimidine metabolism - Weissella viridescens
KEGG pathway wvr00240
Organism: Weissella viridescens (Prokaryotes > Bacteria > Bacilli > Weissella)
Derived from the reference map by orthology, which does not show that the pathway is active here.
Class: Metabolism > Nucleotide metabolism

Pyrimidine deoxyribonucleotide biosynthesis, UDP => dTTP (module M00938, complete in this genome):
1) UDP => dUDP. dUDP + Thioredoxin disulfide + H2O <=> Thioredoxin + UDP (R02018, EC 1.17.4.1). Catalysed by ribonucleoside-diphosphate reductase alpha chain: nrdE (IE337_02630); ribonucleoside-diphosphate reductase beta chain: nrdF (IE337_02635).
2) dUDP <=> dUTP. ATP + dUDP <=> ADP + dUTP (R02331, EC 2.7.4.6). Catalysed by nucleoside-diphosphate kinase: ndk (IE337_02110).
3) dUTP => dUMP. dUTP + H2O <=> dUMP + Diphosphate (R02100, EC 3.6.1.23). Catalysed by dUTP diphosphatase: IE337_01450.
4) dUMP => dTMP. dUMP + 5,10-Methylenetetrahydrofolate <=> Dihydrofolate + dTMP (R02101, EC 2.1.1.45). Catalysed by thymidylate synthase: IE337_07745.
5) dTMP => dTDP. ATP + dTMP <=> ADP + dTDP (R02094, EC 2.7.4.9). Catalysed by dTMP kinase: IE337_00845.
6) dTDP <=> dTTP. ATP + dTDP <=> ADP + dTTP (R02093, EC 2.7.4.6). Catalysed by nucleoside-diphosphate kinase: ndk.

Pyrimidine ribonucleotide biosynthesis, UMP => UDP/UTP,CDP/CTP (module M00052, complete in this genome):
1) UMP <=> UDP. ATP + UMP <=> ADP + UDP (R00158, EC 2.7.4.22). Catalysed by uridylate kinase: IE337_05340.
2) UDP <=> UTP. ATP + UDP <=> ADP + UTP (R00156, EC 2.7.4.6). Catalysed by nucleoside-diphosphate kinase: ndk.
3) UTP => CTP. ATP + UTP + Ammonia <=> ADP + Orthophosphate + CTP (R00571, EC 6.3.4.2). Catalysed by CTP synthase: IE337_07140. Alternatively: ATP + UTP + L-Glutamine + H2O <=> ADP + Orthophosphate + CTP + L-Glutamate (R00573, EC 6.3.4.2). Catalysed by CTP synthase: IE337_07140.
4) CTP <=> CDP. ATP + CDP <=> ADP + CTP (R00570, EC 2.7.4.6). Catalysed by nucleoside-diphosphate kinase: ndk.

Deoxyribonucleotide biosynthesis, ADP/GDP/CDP/UDP => dATP/dGTP/dCTP/dUTP (module M00053, complete in this genome):
1) ADP => dADP. dADP + Thioredoxin disulfide + H2O <=> Thioredoxin + ADP (R02017, EC 1.17.4.1). Catalysed by ribonucleoside-diphosphate reductase alpha chain: nrdE; ribonucleoside-diphosphate reductase beta chain: nrdF.
2) dADP => dATP. ATP + dADP <=> ADP + dATP (R01137, EC 2.7.4.6). Catalysed by nucleoside-diphosphate kinase: ndk.
3) New starting compound: GDP => dGDP. dGDP + Thioredoxin disulfide + H2O <=> GDP + Thioredoxin (R02019, EC 1.17.4.1). Catalysed by ribonucleoside-diphosphate reductase alpha chain: nrdE; ribonucleoside-diphosphate reductase beta chain: nrdF.
4) dGDP => dGTP. ATP + dGDP <=> ADP + dGTP (R01857, EC 2.7.4.6). Catalysed by nucleoside-diphosphate kinase: ndk.
5) New starting compound: CDP => dCDP. dCDP + Thioredoxin disulfide + H2O <=> Thioredoxin + CDP (R02024, EC 1.17.4.1). Catalysed by ribonucleoside-diphosphate reductase alpha chain: nrdE; ribonucleoside-diphosphate reductase beta chain: nrdF.
6) dCDP <=> dCTP. ATP + dCDP <=> ADP + dCTP (R02326, EC 2.7.4.6). Catalysed by nucleoside-diphosphate kinase: ndk.
7) New starting compound: UDP => dUDP. Reaction R02018 (nrdE, nrdF), as in step 1 of module M00938.
8) dUDP <=> dUTP. Reaction R02331 (ndk), as in step 2 of module M00938.

De novo pyrimidine biosynthesis, glutamine (+ PRPP) => UMP (module M00051, partly present):
1) L-Glutamine => Carbamoyl phosphate. 2 ATP + L-Glutamine + HCO3- + H2O <=> 2 ADP + Orthophosphate + L-Glutamate + Carbamoyl phosphate (R00575, EC 6.3.5.5). Catalysed by carbamoyl-phosphate synthase large subunit: IE337_05975, carB (IE337_06315); carbamoyl-phosphate synthase small subunit: IE337_05980, IE337_06320.
2) Carbamoyl phosphate => N-Carbamoyl-L-aspartate. Carbamoyl phosphate + L-Aspartate <=> Orthophosphate + N-Carbamoyl-L-aspartate (R01397, EC 2.1.3.2). Catalysed by aspartate carbamoyltransferase catalytic subunit: IE337_06330.
3) N-Carbamoyl-L-aspartate <=> (S)-Dihydroorotate. (S)-Dihydroorotate + H2O <=> N-Carbamoyl-L-aspartate (R01993, EC 3.5.2.3). Catalysed by dihydroorotase: IE337_06325.
4) (S)-Dihydroorotate <=> Orotate. (S)-Dihydroorotate + Fumarate <=> Orotate + Succinate (R01867, EC 1.3.98.1). Catalysed by dihydroorotate dehydrogenase (fumarate): IE337_05655.
5) Orotate + 5-Phospho-alpha-D-ribose 1-diphosphate <=> Orotidine 5'-phosphate. Orotidine 5'-phosphate + Diphosphate <=> Orotate + 5-Phospho-alpha-D-ribose 1-diphosphate (R01870, EC 2.4.2.10). Catalysed by orotate phosphoribosyltransferase: IE337_06305.
6) Orotidine 5'-phosphate => UMP. Orotidine 5'-phosphate <=> UMP + CO2 (R00965, EC 4.1.1.23). Catalysed by orotidine-5'-phosphate decarboxylase: pyrF (IE337_06310).

Further reactions:
* Uracil => UMP. UMP + Diphosphate <=> Uracil + 5-Phospho-alpha-D-ribose 1-diphosphate (R00966, EC 2.4.2.9). Catalysed by uracil phosphoribosyltransferase: upp (IE337_00665); pyrimidine operon attenuation protein / uracil phosphoribosyltransferase: pyrR (IE337_05985).
* UMP => Uridine. UMP + H2O <=> Uridine + Orthophosphate (R00963, EC 3.1.3.5). Catalysed by 5'-nucleotidase: IE337_00185.
* Uridine => UMP. ATP + Uridine <=> ADP + UMP (R00964, EC 2.7.1.48). Catalysed by uridine kinase: udk (IE337_03865).
* Uridine => UMP. UTP + Uridine <=> UDP + UMP (R00967). Catalysed by uridine kinase: udk.
* Uridine => UMP. GTP + Uridine <=> GDP + UMP (R00968, EC 2.7.1.48). Catalysed by uridine kinase: udk.
* Uridine => UMP. ITP + Uridine <=> IDP + UMP (R00970). Catalysed by uridine kinase: udk.
* Uridine => UMP. dGTP + Uridine <=> dGDP + UMP (R01880). Catalysed by uridine kinase: udk.
* Uridine => UMP. dTTP + Uridine <=> dTDP + UMP (R02097). Catalysed by uridine kinase: udk.
* Uridine => UMP. dCTP + Uridine <=> dCDP + UMP (R02327). Catalysed by uridine kinase: udk.
* Uridine => UMP. dUTP + Uridine <=> dUDP + UMP (R02332). Catalysed by uridine kinase: udk.
* dUMP => dUDP. ATP + dUMP <=> ADP + dUDP (R02098, EC 2.7.4.9). Catalysed by dTMP kinase: IE337_00845.
* dUMP => Deoxyuridine. dUMP + H2O <=> Deoxyuridine + Orthophosphate (R02102, EC 3.1.3.5). Catalysed by 5'-nucleotidase: IE337_00185.
* Deoxyuridine => dUMP. ATP + Deoxyuridine <=> ADP + dUMP (R02099, EC 2.7.1.21). Catalysed by thymidine kinase: IE337_00640.
* dTMP => Thymidine. dTMP + H2O <=> Thymidine + Orthophosphate (R01569, EC 3.1.3.5). Catalysed by 5'-nucleotidase: IE337_00185.
* Thymidine => dTMP. ATP + Thymidine <=> ADP + dTMP (R01567, EC 2.7.1.21). Catalysed by thymidine kinase: IE337_00640.
* Cytidine => CMP. ATP + Cytidine <=> ADP + CMP (R00513, EC 2.7.1.48). Catalysed by uridine kinase: udk.
* CMP => Cytidine. CMP + H2O <=> Cytidine + Orthophosphate (R00511, EC 3.1.3.5). Catalysed by 5'-nucleotidase: IE337_00185.
* Cytidine => CMP. UTP + Cytidine <=> UDP + CMP (R00516). Catalysed by uridine kinase: udk.
* CMP <=> CDP. ATP + CMP <=> ADP + CDP (R00512, EC 2.7.4.25). Catalysed by CMP/dCMP kinase: IE337_05200.
* dCMP => dUMP. dCMP + H2O <=> dUMP + Ammonia (R01663, EC 3.5.4.12). Catalysed by dCMP deaminase: IE337_07750.
* dCMP => Deoxycytidine. dCMP + H2O <=> Deoxycytidine + Orthophosphate (R01664, EC 3.1.3.5). Catalysed by 5'-nucleotidase: IE337_00185.
* dCMP <=> dCDP. ATP + dCMP <=> ADP + dCDP (R01665, EC 2.7.4.25). Catalysed by CMP/dCMP kinase: IE337_05200.
* 2'-Deoxy-5-hydroxymethylcytidine-5'-diphosphate => 2'-Deoxy-5-hydroxymethylcytidine-5'-triphosphate. 2'-Deoxy-5-hydroxymethylcytidine-5'-diphosphate + ATP <=> 2'-Deoxy-5-hydroxymethylcytidine-5'-triphosphate + ADP (R00139, EC 2.7.4.6). Catalysed by nucleoside-diphosphate kinase: ndk.
* Deoxycytidine => Deoxyuridine. Deoxycytidine + H2O <=> Deoxyuridine + Ammonia (R02485, EC 3.5.4.5). Catalysed by cytidine deaminase: IE337_01615.
* Cytidine => CMP. GTP + Cytidine <=> GDP + CMP (R00517, EC 2.7.1.48). Catalysed by uridine kinase: udk.
* Cytidine => CMP. dATP + Cytidine <=> dADP + CMP (R01548). Catalysed by uridine kinase: udk.
* Cytidine => Uridine. Cytidine + H2O <=> Uridine + Ammonia (R01878, EC 3.5.4.5). Catalysed by cytidine deaminase: IE337_01615.
* Cytidine => CMP. dGTP + Cytidine <=> dGDP + CMP (R02091). Catalysed by uridine kinase: udk.
* Cytidine => CMP. dCTP + Cytidine <=> dCDP + CMP (R02371). Catalysed by uridine kinase: udk.
* Cytidine => CMP. dUTP + Cytidine <=> dUDP + CMP (R02372). Catalysed by uridine kinase: udk.
* 2',3'-Cyclic UMP => 3'-UMP. 2',3'-Cyclic UMP + H2O <=> 3'-UMP (R03538, EC 3.1.4.16). Catalysed by 2',3'-cyclic-nucleotide 2'-phosphodiesterase / 3'-nucleotidase: IE337_07715.
* 3'-UMP => Uridine. 3'-UMP + H2O <=> Uridine + Orthophosphate (R01877, EC 3.1.3.6). Catalysed by 2',3'-cyclic-nucleotide 2'-phosphodiesterase / 3'-nucleotidase: IE337_07715.
* 2',3'-Cyclic CMP => 3'-CMP. 2',3'-Cyclic CMP + H2O <=> 3'-CMP (R03929, EC 3.1.4.16). Catalysed by 2',3'-cyclic-nucleotide 2'-phosphodiesterase / 3'-nucleotidase: IE337_07715.
* 3'-CMP => Cytidine. 3'-CMP + H2O <=> Cytidine + Orthophosphate (R02370, EC 3.1.3.6). Catalysed by 2',3'-cyclic-nucleotide 2'-phosphodiesterase / 3'-nucleotidase: IE337_07715.

Modules complete in this genome:
* Pyrimidine ribonucleotide biosynthesis, UMP => UDP/UTP,CDP/CTP (M00052)
* Deoxyribonucleotide biosynthesis, ADP/GDP/CDP/UDP => dATP/dGTP/dCTP/dUTP (M00053)
* Pyrimidine deoxyribonucleotide biosynthesis, UDP => dTTP (M00938)
